Organism: Ramlibacter agri. Proteins placed by automatic annotation (unreviewed entries).

Member: UDP-N-acetylglucosamine diphosphorylase (EC 2.7.7.23); glucosamine-1-phosphate N-acetyltransferase (EC 2.3.1.157). Genes: glmU (HHL11_26745, A0A848H8S2)
  N-acetyl-alpha-D-glucosamine 1-phosphate + UTP + H(+) = UDP-N-acetyl-alpha-D-glucosamine + diphosphate [RHEA:13509]
  alpha-D-glucosamine 1-phosphate + acetyl-CoA = N-acetyl-alpha-D-glucosamine 1-phosphate + CoA + H(+) [RHEA:13725]
Member: UDP-3-O-(3-hydroxymyristoyl)glucosamine N-acyltransferase (EC 2.3.1.191). Genes: lpxD (HHL11_17010, A0A848H3T5)
  a UDP-3-O-[(3R)-3-hydroxyacyl]-alpha-D-glucosamine + a (3R)-hydroxyacyl-[ACP] = a UDP-2-N,3-O-bis[(3R)-3-hydroxyacyl]-alpha-D-glucosamine + holo-[ACP] + H(+) [RHEA:53836]
Member: lipid-A-disaccharide synthase (EC 2.4.1.182). Genes: lpxB (HHL11_17025, A0A848HD56)
  a lipid X + a UDP-2-N,3-O-bis[(3R)-3-hydroxyacyl]-alpha-D-glucosamine = a lipid A disaccharide + UDP + H(+) [RHEA:67828]

Pathway: LPS lipid A biosynthesis (bacterial outer membrane biogenesis) in Ramlibacter agri.
